Glycine, serine and threonine metabolism - Polaribacter huanghezhanensis
KEGG pathway phg00260
Organism: Polaribacter huanghezhanensis (Prokaryotes > Bacteria > Bacteroidota > Polaribacter)
Derived from the reference map by orthology, which does not show that the pathway is active here.
Class: Metabolism > Amino acid metabolism

Glycine cleavage system (module M00621, complete in this genome)
Step 1: Glycine + Lipoylprotein <=> [Protein]-S8-aminomethyldihydrolipoyllysine + CO2 (R03425, EC 1.4.4.2). Catalysed by glycine cleavage system P protein (glycine dehydrogenase): gcvP (KCTC32516_00176).
Step 2: [Protein]-S8-aminomethyldihydrolipoyllysine + Tetrahydrofolate <=> Dihydrolipoylprotein + 5,10-Methylenetetrahydrofolate + Ammonia (R04125, EC 2.1.2.10). Catalysed by glycine cleavage system T protein (aminomethyltransferase): gcvT (KCTC32516_02077).
Step 3: Dihydrolipoylprotein => Lipoylprotein. Dihydrolipoylprotein + NAD+ <=> Lipoylprotein + NADH + H+ (R03815, EC 1.8.1.4). Catalysed by dihydrolipoyl dehydrogenase: lpd (KCTC32516_02344), KCTC32516_01122.
Step 4: From the substrate of step 2: Glycine + Tetrahydrofolate => Ammonia + 5,10-Methylenetetrahydrofolate. Glycine + Tetrahydrofolate + NAD+ <=> 5,10-Methylenetetrahydrofolate + Ammonia + CO2 + NADH + H+ (R01221, EC 1.4.1.27). Catalysed by glycine cleavage system P protein (glycine dehydrogenase): gcvP; dihydrolipoyl dehydrogenase: lpd, KCTC32516_01122; glycine cleavage system T protein (aminomethyltransferase): gcvT; glycine cleavage system H protein: gcvH (KCTC32516_00987).

Threonine biosynthesis, aspartate => homoserine => threonine (module M00018, partly present)
Step 1: L-Aspartate => 4-Phospho-L-aspartate. ATP + L-Aspartate <=> ADP + 4-Phospho-L-aspartate (R00480, EC 2.7.2.4). Catalysed by aspartate kinase: thrA_1 (KCTC32516_00694), lysC (KCTC32516_00824); bifunctional aspartokinase / homoserine dehydrogenase 1: thrA_2 (KCTC32516_01218).
Step 2: 4-Phospho-L-aspartate => L-Aspartate 4-semialdehyde. L-Aspartate 4-semialdehyde + Orthophosphate + NADP+ <=> 4-Phospho-L-aspartate + NADPH + H+ (R02291, EC 1.2.1.11). Catalysed by aspartate-semialdehyde dehydrogenase: asd (KCTC32516_00806).
Step 3: L-Aspartate 4-semialdehyde <=> L-Homoserine. L-Homoserine + NAD+ <=> L-Aspartate 4-semialdehyde + NADH + H+ (R01773, EC 1.1.1.3). Catalysed by bifunctional aspartokinase / homoserine dehydrogenase 1: thrA_2. Alternatively: L-Homoserine + NADP+ <=> L-Aspartate 4-semialdehyde + NADPH + H+ (R01775, EC 1.1.1.3). Catalysed by bifunctional aspartokinase / homoserine dehydrogenase 1: thrA_2.
Step 4: L-Homoserine => O-Phospho-L-homoserine. Reaction R01771. No gene is listed for this step.
Step 5: O-Phospho-L-homoserine => L-Threonine. Reaction R01466. No gene is listed for this step.

Serine biosynthesis, glycerate-3P => serine (module M00020, partly present)
Step 1: 3-Phospho-D-glycerate <=> 3-Phosphonooxypyruvate. 3-Phospho-D-glycerate + NAD+ <=> 3-Phosphonooxypyruvate + NADH + H+ (R01513, EC 1.1.1.95). Catalysed by D-3-phosphoglycerate dehydrogenase / 2-oxoglutarate reductase: KCTC32516_01927, serA (KCTC32516_00174), KCTC32516_00691.
Step 2: 3-Phosphonooxypyruvate <=> O-Phospho-L-serine. O-Phospho-L-serine + 2-Oxoglutarate <=> 3-Phosphonooxypyruvate + L-Glutamate (R04173, EC 2.6.1.52). Catalysed by phosphoserine aminotransferase: serC (KCTC32516_01928).
Step 3: O-Phospho-L-serine => L-Serine. Reaction R00582. No gene is listed for this step.

Further reactions
- Glycine <=> L-Serine. 5,10-Methylenetetrahydrofolate + Glycine + H2O <=> Tetrahydrofolate + L-Serine (R00945, EC 2.1.2.1). Catalysed by glycine hydroxymethyltransferase: glyA (KCTC32516_02081).
- L-Serine => Pyruvate. L-Serine <=> Pyruvate + Ammonia (R00220, EC 4.3.1.17, 4.3.1.19). Catalysed by L-serine dehydratase: sdaA (KCTC32516_00133); threonine dehydratase: thadh (KCTC32516_01855).
- L-Serine + L-Homocysteine => L-Cystathionine. L-Serine + L-Homocysteine <=> L-Cystathionine + H2O (R01290, EC 4.2.1.22). Catalysed by cystathionine beta-synthase: cbs_1 (KCTC32516_01819), cbs_2 (KCTC32516_02337).
- L-Threonine <=> Glycine. L-Threonine <=> Glycine + Acetaldehyde (R00751, EC 4.1.2.48). Catalysed by threonine aldolase: ltaA_2 (KCTC32516_02210).
- Glycine <=> L-2-Amino-3-oxobutanoic acid. Acetyl-CoA + Glycine <=> CoA + L-2-Amino-3-oxobutanoic acid (R00371, EC 2.3.1.29). Catalysed by glycine C-acetyltransferase: pigH (KCTC32516_01820), bioF (KCTC32516_00719), kbl (KCTC32516_00925).
- Glycine <=> L-Allothreonine. L-Allothreonine <=> Glycine + Acetaldehyde (R06171, EC 4.1.2.48). Catalysed by threonine aldolase: ltaA_2.
- L-Allothreonine => L-2-Amino-3-oxobutanoic acid. L-Allothreonine + NADP+ <=> L-2-Amino-3-oxobutanoic acid + NADPH + H+ (R10851, EC 1.1.1.381). Catalysed by 3-hydroxy acid dehydrogenase / malonic semialdehyde reductase: KCTC32516_00767.
- L-Threonine => 2-Oxobutanoate. L-Threonine <=> 2-Oxobutanoate + Ammonia (R00996, EC 4.3.1.19). Catalysed by threonine dehydratase: thadh.
- L-Serine => L-Cysteine. L-Serine + Hydrogen sulfide <=> L-Cysteine + H2O (R00891, EC 4.2.1.22). Catalysed by cystathionine beta-synthase: cbs_1, cbs_2.
- L-Serine => Phosphatidylserine. CDP-diacylglycerol + L-Serine <=> CMP + Phosphatidylserine (R01800, EC 2.7.8.8). Catalysed by CDP-diacylglycerol---serine O-phosphatidyltransferase: pcs (KCTC32516_01897).
- L-Serine => L-Tryptophan. L-Serine + Indoleglycerol phosphate <=> L-Tryptophan + D-Glyceraldehyde 3-phosphate + H2O (R02722, EC 4.2.1.20). Catalysed by tryptophan synthase alpha chain: trpA (KCTC32516_00278); tryptophan synthase beta chain: trpB (KCTC32516_00279).
- 2-Phospho-D-glycerate <=> 3-Phospho-D-glycerate (R01518, EC 5.4.2.12). Catalysed by 2,3-bisphosphoglycerate-independent phosphoglycerate mutase: gpmI (KCTC32516_00433).

Modules complete in this genome
- Glycine cleavage system (M00621)
